N(7)-methylguanine-tRNA biosynthesis in Enterococcus columbae DSM 7374 = ATCC 51263

Class: tRNA modification. Proteins placed by automatic annotation (unreviewed entries).

Member: tRNA (guanine(46)-N(7))-methyltransferase (EC 2.1.1.33). Genes: trmB (I568_02036, S0KHY8)
  guanosine(46) in tRNA + S-adenosyl-L-methionine = N(7)-methylguanosine(46) in tRNA + S-adenosyl-L-homocysteine [RHEA:42708]
